L-proline biosynthesis in Bradymonas sediminis

Class: Amino-acid biosynthesis. Proteins placed by automatic annotation (unreviewed entries).

Sub-pathway: L-glutamate 5-semialdehyde from L-glutamate
Step 1 of 2: glutamate 5-kinase (EC 2.7.2.11). Genes: proB (DN745_02990, A0A2Z4FH85)
  L-glutamate + ATP = L-glutamyl 5-phosphate + ADP [RHEA:14877]
Step 2 of 2: glutamate-5-semialdehyde dehydrogenase (EC 1.2.1.41). Genes: proA (DN745_08090, A0A2Z4FRT9)
  L-glutamate 5-semialdehyde + phosphate + NADP(+) = L-glutamyl 5-phosphate + NADPH + H(+) [RHEA:19541]

Sub-pathway: L-proline from L-glutamate 5-semialdehyde
Step 1 of 1: pyrroline-5-carboxylate reductase (EC 1.5.1.2). Genes: proC (DN745_03280, A0A2Z4FHQ0)
  L-proline + NAD(+) = (S)-1-pyrroline-5-carboxylate + NADH + 2 H(+) [RHEA:14105]
  L-proline + NADP(+) = (S)-1-pyrroline-5-carboxylate + NADPH + 2 H(+) [RHEA:14109]
